Organism: Micromonospora rosaria. Proteins placed by automatic annotation (unreviewed entries).

Sub-pathway: heme O from protoheme
Step 1 of 1: heme o synthase (EC 2.5.1.141). Genes: ctaB (AWW66_14410, A0A136PS62)
  heme b + (2E,6E)-farnesyl diphosphate + H2O = Fe(II)-heme o + diphosphate [RHEA:28070]

Pathway: heme O biosynthesis (porphyrin-containing compound metabolism) in Micromonospora rosaria.
